Organism: Roseiarcus fermentans. Proteins placed by automatic annotation (unreviewed entries).

Member: L-rhamnose mutarotase (EC 5.1.3.32). Genes: rhaM (DFR50_14936, A0A366EK88)
  alpha-L-rhamnose = beta-L-rhamnose [RHEA:25584]

Pathway: L-rhamnose metabolism (carbohydrate metabolism) in Roseiarcus fermentans.
